# RNA polymerase - Paenibacillus yonginensis
KEGG pathway pyg03020
Organism: Paenibacillus yonginensis (Prokaryotes > Bacteria > Bacilli > Paenibacillus)
Projected from a reference pathway through KEGG orthologs, so not all of it need apply to this organism.
Class: Genetic Information Processing > Transcription

Genes
- AWM70_16650: DNA-directed RNA polymerase subunit beta [K03043; EC 2.7.7.6]
- AWM70_16645: DNA-directed RNA polymerase subunit beta' [K03046; EC 2.7.7.6]
- AWM70_16470: DNA-directed RNA polymerase subunit alpha [K03040; EC 2.7.7.6]
- AWM70_10620: DNA-directed RNA polymerase subunit omega [K03060; EC 2.7.7.6]
- AWM70_18480: DNA-directed RNA polymerase subunit delta [K03048]
